Target: H2-D1
Organism: Mus musculus (translated from human by orthology)
Identifier: P01900
Protein name: H-2 class I histocompatibility antigen, D-D alpha chain

Regulation collected from pathway and interaction resources:
- Klrd1 (Natural killer cells antigen CD94) acts on H2-D1 [HINT, HPRD, Ramilowski2015, SPIKE; PMID 18083576, 18332182, 18448674, 8046333, 9405670, 16189514]
- Src (Proto-oncogene tyrosine-protein kinase Src) acts on H2-D1 [BEL-Large-Corpus, HPRD, PhosphoPoint, PhosphoSite, SIGNOR, iPTMnet, phosphoELM; PMID 6304688, 6333425, 15212693]
- Atm (Serine-protein kinase ATM) acts on H2-D1 [SPIKE; PMID 17525332]
- Cd47 acts on H2-D1 [Cellinker, Wojtowicz2020; PMID 32822567]
- Erbb2 (Receptor tyrosine-protein kinase erbB-2) acts on H2-D1 [HINT, HPRD, PhosphoPoint, Ramilowski2015; PMID 10593938]
- Prkaca (cAMP-dependent protein kinase catalytic subunit alpha) acts on H2-D1 [HPRD, PhosphoSite, phosphoELM; PMID 6333425]
- Prkar1a (cAMP-dependent protein kinase type I-alpha regulatory subunit) acts on H2-D1 [HPRD, PhosphoSite, iPTMnet, phosphoELM; PMID 6333425]
- Prkca acts on H2-D1 [HPRD, HPRD-phos, PhosphoPoint, PhosphoSite, SIGNOR, iPTMnet, phosphoELM; PMID 2941417]
- Signalling regulators without a cited paper, each inhibits H2-D1: Cd28, Cd80, Cd86, Jun, Rreb1 [Wang]
- Signalling regulators without a cited paper, each activates H2-D1: Ido1, Ifna1, Ifna11, Ifna12, Ifna13, Ifna14, Ifna15, Ifna16, Ifna2, Ifna4, Ifna5, Ifna6, Ifna7, Ifna9, Ifnab, Ifng, Lbr, Phgdh [Wang]
- Signalling regulators without a cited paper, each acts on H2-D1: Prkcb, Prkcd, Prkce, Prkcg, Prkx [HPRD, PhosphoSite, phosphoELM]
- Myc (Myc proto-oncogene protein) inhibits (majority of sources) or activates H2-D1 [ExTRI, GEREDB, NTNU.Curated, SIGNOR, TRRUST, DoRothEA confidence D; PMID 1396976, 8206526, 8530149, 9839551]
- Irf1 (Interferon regulatory factor 1) induces transcription of H2-D1 [ARACNe-GTEx, DoRothEA-A, ExTRI, HOCOMOCO, HTRI, HTRIdb, JASPAR, TRRUST, DoRothEA confidence A; PMID 11087747, 19428110, 19758196]
- Mycn (N-myc proto-oncogene protein) inhibits (majority of sources) or activates H2-D1 [GEREDB, TRRUST, DoRothEA confidence D; PMID 1991301, 8428579, 8895520]
- Rela (Transcription factor p65) induces transcription of H2-D1 [ExTRI, TRRUST, DoRothEA confidence D; PMID 10845913, 12574356, 19428110]
- Gli3 (Transcription activator GLI3) represses transcription of H2-D1 [TRRUST, DoRothEA confidence D; PMID 23592762]
- Hif1a (Hypoxia-inducible factor 1-alpha) regulates transcription of H2-D1 [HTRIdb; PMID 19828020]
- Hivep2 (Transcription factor HIVEP2) induces transcription of H2-D1 [TRRUST, DoRothEA confidence D; PMID 1409593]
- Hsf1 (Heat shock factor protein 1) induces transcription of H2-D1 [ExTRI, HOCOMOCO, JASPAR, TRRUST, DoRothEA confidence C; PMID 11005379]
- Irf8 (Interferon regulatory factor 8) represses transcription of H2-D1 [GOA; PMID 1460054]
- Pgr (Progesterone receptor) induces transcription of H2-D1 [ExTRI, NTNU.Curated; PMID 16684846]
- Rreb1 (Ras-responsive element-binding protein 1) represses transcription of H2-D1 [ExTRI, NTNU.Curated; PMID 19890057]
- Sp1 induces transcription of H2-D1 [RegNetwork, TRED, TRRUST, DoRothEA confidence A; PMID 11137218]
- Yy1 (Transcriptional repressor protein YY1) induces transcription of H2-D1 [ExTRI, GEREDB, NTNU.Curated; PMID 11132148]
- Phosphorylation at Ser359 by Prkca [HPRD, SIGNOR; PMID 2941417]
- Binding partners, no direction known: Alk [HINT, SPIKE; PMID 29441070, 17145710]; Atf7ip [HPRD, SPIKE; PMID 15231748]; B2m [BioGRID, DIP, HINT, HPRD, IntAct, Lit-BM-17, SPIKE, Wang; PMID 12244049, 17057332, 10975842, 1525820, 8624812, 10429675, 10435578, 10540345, 10593938, 10601290, 10634787, 10843695, 10850706, 10878370, 11287414, 11323700, 11391001, 11502003, 11544315, 11584024, 11738047, 11823531, 12097420, 12391232, 12530975, 12796775, 12897781, 12939341, 1448153, 14555655, 14563323, 14734527, 15004033, 15128805, 15226359, 15494511, 15537658, 15537660, 15583017, 15657948, 15713487, 15718280, 15814707, 15837811, 15849183, 16041067, 16081817, 16089503, 16148129, 16186824, 16197958, 16221670, 16275762, 16323248, 16388312, 16455647, 16600963, 16702212, 16951352, 16962135, 16963442, 17056715, 17142892, 17259989, 17644531, 17719062, 17825839, 18270323, 18275829, 18332182, 18540051, 18549801, 18650441, 18836451, 19139173, 19167249, 19177349, 19196958, 19234124, 19307587, 19342659, 19412183, 19542454, 19605354, 19617632, 19655750, 19655751, 19698083, 19955560, 20053942, 20064447, 20064448, 20122941, 20212169, 2038058, 20483993, 20566715, 20616031, 20619457, 20806940, 20831383, 20844028, 20934997, 21124993, 21280120, 21282516, 21538979, 21543847, 21645925, 21795600, 21937447, 21943705, 22019736, 22020283, 22140258, 22160697, 22245737, 22323539, 22343629, 22645359, 22722860, 22952231, 23015716, 23042604, 23161907, 23236061, 23255554, 23521884, 23566939, 23569211, 23678186, 23698002, 23749632, 24018270, 24163410, 24192765, 24196962, 24338476, 24395804, 2450918, 24509977, 24550293, 24550723, 24563253, 24600035, 24759101, 24829406, 24886641, 24990997, 25028510, 25311806, 25348595, 25355921, 25392532, 25452463, 25471691, 25480565, 25505266, 25808313, 25855358, 2594067, 26429912, 26688548, 26748477, 26758806, 26824387, 26917722, 26983786, 27036003, 27045007, 27183386, 27183389, 27238970, 27239036, 27385781, 27638468, 27645996, 27649529, 27738054, 27903649, 28179428, 28218747, 28250417, 28552904, 28572406, 28615212, 28649982, 28686208, 28698575, 28855257, 28903331, 28931605, 28945243, 28975614, 29107940, 29209312, 29437277, 29441070, 29531227, 29735483, 29950410, 30053426, 30087171, 30315122, 30365927, 30410026, 30575715, 30617019, 30792391, 30930889, 31091334, 31226552, 31273318, 31296658, 31324691, 31396224, 31555277, 31601650, 31690625, 31694909, 31723204, 31740583, 31765434, 31803176, 31811120, 32102902, 32117305, 32161266, 32310221, 32404419, 32518267, 32532817, 32645549, 32807968, 32817371, 32913893, 33074657, 33441440, 33468649, 33521593, 33649166, 33740187, 33846289, 33945786, 33961781, 34006841, 34244493, 34280257, 34321228, 34384783, 34489470, 34506741, 34685626, 34732890, 34857854, 34967442, 35013235, 35124005, 35186375, 35255101, 35310951, 35379743, 35484264, 35547730, 35587797, 35667438, 35840635, 35851311, 35931021, 35948544, 35964029, 35985289, 36115831, 36130828, 36275878, 36302758, 36381658, 36477533, 36593402, 36761745, 36806685, 36897229, 37100770, 37217466, 37296297, 37330172, 37353482, 37490916, 37596268, 37604828, 37661929, 37811811, 37872153, 38039376, 38113889, 38377192, 38684663, 38684865, 38742159, 3878413, 7694806, 7862664, 7935798, 8624811, 8805302, 8906788, 8945469, 8955188, 8976183, 9177355, 9586631, 9741848, 9878435, 9892618, 9228302, 93026, 25740999, 26186194, 26439010, 16189514]; Bcap31 [BioGRID, HPRD, Lit-BM-17; PMID 17056546, 11163199, 19342655]; Calr [HPRD, SPIKE; PMID 8769474, 16189514]; Copb1 [HPRD, SPIKE; PMID 12582157, 16713569]; Derl1 [BioGRID, HPRD; PMID 15215855, 21245296]; H2-D1 [BioGRID, DIP, HINT, HPRD, IntAct, SPIKE; PMID 12874224, 18550825, 10843695, 11391001, 12391232, 12853576, 14563323, 15128805, 1525820, 15537658, 15814707, 16186824, 16323248, 16388312, 16455647, 16962135, 17353931, 17719062, 17825839, 18339401, 19139173, 19167249, 19307587, 19412183, 19617632, 19655750, 19655751, 19955560, 20053942, 20064447, 20122941, 20483993, 20619457, 20806940, 20831383, 21282516, 21538979, 21645925, 21937447, 22140258, 22160697, 22245737, 22952231, 23015716, 23042604, 23678186, 23698002, 24192765, 24338476, 24395804, 24829406, 25348595, 25808313, 26429912, 26917722, 27183389, 27239036, 27385781, 27903649, 28250417, 28945243, 28975614, 29209312, 29735483, 30087171, 30365927, 30930889, 31555277, 31765434, 32102902, 32161266, 32518267, 32645549, 33074657, 33649166, 33945786, 33961781, 34006841, 34321228, 34384783, 34489470, 34506741, 35013235, 35255101, 35379743, 35547730, 35840635, 35931021, 36302758, 36381658, 37490916, 37661929, 37872153, 38039376, 38113889, 38684663, 38684865, 38742159, 3878413, 7694806, 9531263, 9878435, 10190906, 15670976, 8617928, 8760804, 22802125, 28348268, 17145710]; H2-D1 [HINT, IntAct, SPIKE; PMID 17353931, 33961781, 17145710]; H2-D1 [HINT, IntAct, SPIKE; PMID 17353931, 33961781, 17145710]; H2-D1 [HINT, IntAct, SPIKE; PMID 17353931, 33961781, 17145710]; H2-D1 [HINT, IntAct, SPIKE; PMID 17353931, 33961781, 17145710]; H2-Q10 [HINT, IntAct, SPIKE; PMID 17353931, 33961781, 17145710]; H2-Q7 [HINT, IntAct, SPIKE; PMID 17353931, 33961781, 17145710]; H2-T5 [HINT, IntAct, SPIKE; PMID 17353931, 33961781, 17145710]; Hspa5 [BioGRID, HPRD; PMID 7957306]; Magea10 [HINT, HPRD, SPIKE; PMID 15537658, 19177349, 8647853, 10363990, 16189514]; Magea3 [HINT, HPRD, SPIKE; PMID 15537658, 19177349, 8647853, 10363990, 16189514]; Magea5 [HINT, HPRD, SPIKE; PMID 15537658, 19177349, 8647853, 10363990, 16189514]; Mtco2 [HINT, SPIKE; PMID 17353931, 22722860, 17145710]; Pdia3 [HINT, HPRD, SPIKE; PMID 17467700, 35948544, 9545232, 16189514]; Tap1 [HPRD, SPIKE; PMID 9103419, 16189514]; Tap2 [HPRD, SPIKE; PMID 9103419, 9551969, 16189514]; Tapbp [HINT, HPRD, IntAct, KEGG, Lit-BM-17, Wang; PMID 24163410, 29107940, 33961781, 35948544, 36115831, 8769474, 26439010]; Tapbpl [HINT, IntAct, Lit-BM-17; PMID 24163410, 26439010, 34591642]